Organism: Alloacidobacterium dinghuense. Proteins placed by automatic annotation (unreviewed entries).

Sub-pathway: L-homocysteine from S-adenosyl-L-homocysteine
Step 1 of 1: adenosylhomocysteinase (EC 3.13.2.1). Genes: ahcY (H7849_25305, A0A7G8BI93)
  S-adenosyl-L-homocysteine + H2O = L-homocysteine + adenosine [RHEA:21708]

Pathway: L-homocysteine biosynthesis (amino-acid biosynthesis) in Alloacidobacterium dinghuense.
